Lipid IV(A) biosynthesis in Citrobacter rodentium ICC168

Class: Glycolipid biosynthesis. Proteins placed by automatic annotation (unreviewed entries).

Sub-pathway: lipid IV(A) from (3R)-3-hydroxytetradecanoyl-[acyl-carrier-protein] and UDP-N-acetyl-alpha-D-glucosamine
Step 1 of 6: acyl-[acyl-carrier-protein]--UDP-N-acetylglucosamine O-acyltransferase (EC 2.3.1.129). Genes: lpxA (ROD_01841, D2TI68)
  a (3R)-hydroxyacyl-[ACP] + UDP-N-acetyl-alpha-D-glucosamine = a UDP-3-O-[(3R)-3-hydroxyacyl]-N-acetyl-alpha-D-glucosamine + holo-[ACP] [RHEA:67812]
Step 2 of 6: UDP-3-O-acyl-N-acetylglucosamine deacetylase (EC 3.5.1.108). Genes: lpxC (ROD_01021, D2TGN3)
  a UDP-3-O-[(3R)-3-hydroxyacyl]-N-acetyl-alpha-D-glucosamine + H2O = a UDP-3-O-[(3R)-3-hydroxyacyl]-alpha-D-glucosamine + acetate [RHEA:67816]
Step 3 of 6: UDP-3-O-(3-hydroxymyristoyl)glucosamine N-acyltransferase (EC 2.3.1.191). Genes: lpxD (ROD_01821, D2TI66)
  a UDP-3-O-[(3R)-3-hydroxyacyl]-alpha-D-glucosamine + a (3R)-hydroxyacyl-[ACP] = a UDP-2-N,3-O-bis[(3R)-3-hydroxyacyl]-alpha-D-glucosamine + holo-[ACP] + H(+) [RHEA:53836]
  UDP-3-O-[(3R)-3-hydroxytetradecanoyl]-alpha-D-glucosamine + (3R)-hydroxytetradecanoyl-[ACP] = UDP-2-N,3-O-bis[(3R)-3-hydroxytetradecanoyl]-alpha-D-glucosamine + holo-[ACP] + H(+) [RHEA:17817]
Step 4 of 6: UDP-2,3-diacylglucosamine diphosphatase (EC 3.6.1.54). Genes: lpxH (ROD_05561, D2TLX5)
  UDP-2-N,3-O-bis[(3R)-3-hydroxytetradecanoyl]-alpha-D-glucosamine + H2O = 2-N,3-O-bis[(3R)-3-hydroxytetradecanoyl]-alpha-D-glucosaminyl 1-phosphate + UMP + 2 H(+) [RHEA:25213]
Step 5 of 6: lipid-A-disaccharide synthase (EC 2.4.1.182). Genes: lpxB (ROD_01851, D2TI69)
  a lipid X + a UDP-2-N,3-O-bis[(3R)-3-hydroxyacyl]-alpha-D-glucosamine = a lipid A disaccharide + UDP + H(+) [RHEA:67828]
  2-N,3-O-bis[(3R)-3-hydroxytetradecanoyl]-alpha-D-glucosaminyl 1-phosphate + UDP-2-N,3-O-bis[(3R)-3-hydroxytetradecanoyl]-alpha-D-glucosamine = lipid A disaccharide (E. coli) + UDP + H(+) [RHEA:22668]
Step 6 of 6: tetraacyldisaccharide 4'-kinase (EC 2.7.1.130). Genes: lpxK (ROD_09831, D2TS51)
  a lipid A disaccharide + ATP = a lipid IVA + ADP + H(+) [RHEA:67840]
